Organism: Candidatus Neptunochlamydia REUL1, genome GCF_963457595.1 (Chlamydiota); 27 of 67 orthologous groups of one pathway present.

- DusA, tRNA-dihydrouridine synthase (COG0042; EC 1.3.1.91): R2I63_RS05845 (WP_316355736.1, 332 aa)
- MiaA, tRNA A37 N6-isopentenylltransferase MiaA (COG0324; EC 2.5.1.75): R2I63_RS08215 (WP_316356648.1, 337 aa)
- MiaB, tRNA A37 methylthiotransferase MiaB (COG0621; EC 2.8.4.3): R2I63_RS02375 (WP_316358420.1, 441 aa), R2I63_RS02520 (WP_316358474.1, 421 aa), R2I63_RS02870 (WP_316358615.1, 469 aa)
- TsaB, tRNA A37 threonylcarbamoyladenosine modification protein TsaB (COG1214): R2I63_RS06900 (WP_316356121.1, 186 aa)
- TsaC, tRNA A37 threonylcarbamoyladenosine synthetase subunit TsaC/SUA5/YrdC (COG0009; EC 2.7.7.87): R2I63_RS09750 (WP_316357308.1, 323 aa)
- TsaD, tRNA A37 threonylcarbamoyltransferase TsaD (COG0533; EC 2.3.1.234): R2I63_RS09435 (WP_316357179.1, 329 aa)
- TsaE, tRNA A37 threonylcarbamoyladenosine biosynthesis protein TsaE (COG0802): R2I63_RS06415 (WP_316355943.1, 144 aa)
- TrmB, tRNA G46 N7-methylase TrmB (COG0220; EC 2.1.1.33): R2I63_RS00930 (WP_316359823.1, 220 aa)
- TrmD, tRNA G37 N-methylase TrmD (COG0336; EC 2.1.1.228): R2I63_RS02230 (WP_316358367.1, 229 aa)
- MnmA, tRNA U34 2-thiouridine synthase MnmA/TrmU, contains the PP-loop ATPase domain (COG0482; EC 2.8.1.13): R2I63_RS01210 (WP_316357959.1, 350 aa)
- MnmE, tRNA U34 5-carboxymethylaminomethyl modifying GTPase MnmE/TrmE (COG0486): R2I63_RS04860 (WP_316359447.1, 453 aa)
- MnmG, tRNA U34 5-carboxymethylaminomethyl modifying enzyme MnmG/GidA (COG0445): R2I63_RS05205 (WP_316359558.1, 605 aa)
- PcnB, tRNA nucleotidyltransferase/poly(A) polymerase (COG0617; EC 2.7.7.72): R2I63_RS06295 (WP_316355908.1, 413 aa), R2I63_RS07360 (WP_316356297.1, 415 aa)
- SpoU, tRNA G18 (ribose-2'-O)-methylase SpoU (COG0566; EC 2.1.1.34): R2I63_RS04130 (WP_316359176.1, 271 aa), R2I63_RS06285 (WP_316355904.1, 251 aa), R2I63_RS06930 (WP_316356136.1, 235 aa), R2I63_RS07650 (WP_316356409.1, 122 aa), R2I63_RS09790 (WP_316357322.1, 225 aa)
- TadA, tRNA(Arg) A34 adenosine deaminase TadA (COG0590; EC 3.5.4.33): R2I63_RS02275 (WP_316358388.1, 154 aa), R2I63_RS08620 (WP_316356814.1, 139 aa)
- RluF, tRNA(Tyr)-35 pseudouridylate synthase RluF (COG1187): R2I63_RS04390 (WP_316359269.1, 233 aa)
- Tgt, Queuine/archaeosine tRNA-ribosyltransferase (COG0343; EC 2.4.2.29): R2I63_RS02640 (WP_316358524.1, 141 aa), R2I63_RS02645 (WP_316358526.1, 157 aa)
- TilS, tRNA(Ile)-lysidine synthase TilS/MesJ or tRNA-C32 2-thiocytidine synthase TtcA (COG0037; EC 6.3.4.19;EC 2.8.1.-): R2I63_RS02325 (WP_316358400.1, 405 aa), R2I63_RS07585 (WP_316356386.1, 243 aa)
- Trm4, tRNA-C34 or C48 C5-methylase Trm4/Trm9 (COG0144; EC:2.1.1.229;EC 2.1.1.-): R2I63_RS06610 (WP_316356023.1, 374 aa)
- TrmA, tRNA/tmRNA/rRNA uracil-C5-methylase, TrmA/RlmC/RlmD family (COG2265; EC 2.1.1.35;EC 2.1.1.189;EC 2.1.1.190): R2I63_RS06475 (WP_316355967.1, 403 aa), R2I63_RS06730 (WP_316356058.1, 446 aa)
- CmoB, tRNA-U34 carboxymethyltransferase CmoB (COG0500; EC 2.5.1.-): R2I63_RS09525 (WP_316357217.1, 223 aa)
- CmoM, tRNA-U34 5-carboxymethoxyuridine methylase CmoM (COG2227; EC:2.1.1.-): R2I63_RS05980 (WP_316355793.1, 223 aa), R2I63_RS05990 (WP_316355798.1, 228 aa)
- TapT, tRNA-U47 aminocarboxypropyltransferase TapT (COG1187; EC:2.5.1.25): R2I63_RS04390 (WP_316359269.1, 233 aa)
- TrmL, tRNA(Leu) C34 or U34 (ribose-2'-O)-methylase TrmL, contains SPOUT domain (COG0219; EC 2.1.1.207): R2I63_RS06535 (WP_316355996.1, 159 aa)
- TrmR, tRNA 5-hydroxyU34 O-methylase TrmR/YrrM (COG4122; EC 2.1.1.-): R2I63_RS02930 (WP_316358640.1, 187 aa), R2I63_RS07615 (WP_316356396.1, 260 aa)
- TruA, tRNA-U38,U39,U40 pseudouridine synthase TruA (COG0101; EC 5.4.99.12): R2I63_RS07165 (WP_316356222.1, 239 aa), R2I63_RS07940 (WP_316356516.1, 246 aa)
- TruB, tRNA-U55 pseudouridine synthase TruB (COG0130; EC 5.4.99.25): R2I63_RS08020 (WP_316356559.1, 229 aa)
Not found in this genome: MiaE (COG4445), TcdA (COG1179), Bud32 (COG3642), Pcc1 (COG2892), Trm11 (COG1041), MnmC (COG4121), QueA (COG0809), QueC (COG0603), QueD (COG0720), QueE (COG0602), QueFC (COG0780), QueG (COG1600), CCA1 (COG1746), Cgi121 (COG1617), Gcd14 (COG2519), Pus10 (COG1258), SEN2 (COG1676), SelU (COG2603), Tan1 (COG1818), Thg1 (COG4021), TiaS (COG1571), TmcA (COG1444), TmcAL (COG1323), Trl1 (COG5324), Trm5 (COG2520), Trm7 (COG0293), TrmFO (COG1206), TrmJ (COG0565), Dcm (COG0270), TrmK (COG2384), TrmN6 (COG4123), TrmO (COG1720), TrmY (COG1901), Trm1 (COG1867), Trm10 (COG2419), Trm14 (COG0116), TruD (COG0585), Tyw1 (COG0731), Tyw3 (COG1590),  (COG2117)

Pathway or system: tRNA modification.
